Propanoate degradation in Xenorhabdus khoisanae

Class: Organic acid metabolism. Proteins placed by automatic annotation (unreviewed entries).

Member: aconitate hydratase (EC 4.2.1.3); 2-methylcitrate dehydratase (EC 4.2.1.79). Genes: prpD (AB204_13480, A0A0J5FQM8)
  citrate = D-threo-isocitrate [RHEA:10336]
  (2S,3S)-2-methylcitrate = 2-methyl-cis-aconitate + H2O [RHEA:17725]
Member: aconitate hydratase (EC 4.2.1.3); 2-methylisocitrate dehydratase (EC 4.2.1.99). Genes: AB204_12075 (A0A0J5FRE2)
  citrate = D-threo-isocitrate [RHEA:10336]
  (2S,3R)-3-hydroxybutane-1,2,3-tricarboxylate = 2-methyl-cis-aconitate + H2O [RHEA:17941]
Member: methylisocitrate lyase (EC 4.1.3.30). Genes: prpB (AB204_13470, A0A0J5FR73)
  (2S,3R)-3-hydroxybutane-1,2,3-tricarboxylate = pyruvate + succinate [RHEA:16809]
